A KEGG organism pathway
Organism: Opitutaceae bacterium TAV5 (Prokaryotes > Bacteria > Verrucomicrobiota > unclassified Opitutaceae)
Genes are placed on KEGG's reference pathway by orthology. The organism may not use every step.

Reactions:
* 1-Acyl-sn-glycerol 3-phosphate => Phosphatidate. Phosphatidate + CoA <=> 1-Acyl-sn-glycerol 3-phosphate + Acyl-CoA (R02241, EC 2.3.1.51). Catalysed by 1-acyl-sn-glycerol-3-phosphate acyltransferase: OPIT5_01495.
* Glycerol => sn-Glycerol 3-phosphate. ATP + Glycerol <=> ADP + sn-Glycerol 3-phosphate (R00847, EC 2.7.1.30). Catalysed by glycerol kinase: glpK (OPIT5_17380).
* Acyl phosphate + sn-Glycerol 3-phosphate => 1-Acyl-sn-glycerol 3-phosphate. Acyl phosphate + sn-Glycerol 3-phosphate <=> 1-Acyl-sn-glycerol 3-phosphate + Orthophosphate (R12241, EC 2.3.1.275). Catalysed by acyl phosphate:glycerol-3-phosphate acyltransferase: OPIT5_19745.
* 1,2-Diacyl-sn-glycerol => Phosphatidate. ATP + 1,2-Diacyl-sn-glycerol <=> ADP + Phosphatidate (R02240, EC 2.7.1.107). Catalysed by diacylglycerol kinase (ATP): OPIT5_07405, OPIT5_20240.
* 1,2-Diacyl-sn-glycerol => 3-D-Glucosyl-1,2-diacylglycerol. UDP-glucose + 1,2-Diacyl-sn-glycerol <=> UDP + 3-D-Glucosyl-1,2-diacylglycerol (R02689, EC 2.4.1.315). Catalysed by processive 1,2-diacylglycerol beta-glucosyltransferase: OPIT5_11645, OPIT5_24440.
* 3-D-Glucosyl-1,2-diacylglycerol => Diglucosyldiacylglycerol. 3-D-Glucosyl-1,2-diacylglycerol + UDP-glucose <=> Diglucosyldiacylglycerol + UDP (R04377, EC 2.4.1.315). Catalysed by processive 1,2-diacylglycerol beta-glucosyltransferase: OPIT5_11645, OPIT5_24440.
* Digalactosyl-diacylglycerol => 1,2-Diacyl-3-beta-D-galactosyl-sn-glycerol. Digalactosyl-diacylglycerol + H2O <=> 1,2-Diacyl-3-beta-D-galactosyl-sn-glycerol + D-Galactose (R04470, EC 3.2.1.22). Catalysed by alpha-galactosidase: OPIT5_30620, OPIT5_30755; alpha-galactosidase: OPIT5_17570, OPIT5_17825, OPIT5_18930.
* 1,2-Diacyl-sn-glycerol => 1,2-Diacyl-3-alpha-D-glucosyl-sn-glycerol. UDP-glucose + 1,2-Diacyl-sn-glycerol <=> UDP + 1,2-Diacyl-3-alpha-D-glucosyl-sn-glycerol (R10850, EC 2.4.1.337). Catalysed by 1,2-diacylglycerol 3-alpha-glucosyltransferase: OPIT5_27230.
* Glycerone => Glycerone phosphate. Phosphoenolpyruvate + Glycerone <=> Pyruvate + Glycerone phosphate (R01012, EC 2.7.1.121). Catalysed by phosphoenolpyruvate---glycerone phosphotransferase subunit DhaK: OPIT5_10045, OPIT5_28205; phosphoenolpyruvate---glycerone phosphotransferase subunit DhaL: OPIT5_10050, OPIT5_28210.
* D-Glycerate => 2-Phospho-D-glycerate. D-Glycerate + ATP <=> 2-Phospho-D-glycerate + ADP (R08572, EC 2.7.1.165). Catalysed by glycerate 2-kinase: OPIT5_17995.
* Glycerol <=> D-Glyceraldehyde. Glycerol + NADP+ <=> D-Glyceraldehyde + NADPH + H+ (R01041, EC 1.1.1.2). Catalysed by alcohol dehydrogenase (NADP+): OPIT5_17300; alcohol dehydrogenase (NADP+): OPIT5_21210, OPIT5_23025, OPIT5_29055.
* Acyl-[acyl-carrier protein] => Acyl phosphate. Acyl-[acyl-carrier protein] + Orthophosphate <=> Acyl phosphate + Acyl-carrier protein (R12240, EC 2.3.1.274). Catalysed by phosphate acyltransferase: OPIT5_03365.

This pathway is Glycerolipid metabolism - Opitutaceae bacterium TAV5.
KEGG pathway obt00561
Class: Metabolism > Lipid metabolism
